Organism: Candidatus Cardinium hertigii. Proteins placed by automatic annotation (unreviewed entries).

Member: tRNA (guanine(46)-N(7))-methyltransferase (EC 2.1.1.33). Genes: trmB (EDM02_03075, A0A3N2QCQ4)
  guanosine(46) in tRNA + S-adenosyl-L-methionine = N(7)-methylguanosine(46) in tRNA + S-adenosyl-L-homocysteine [RHEA:42708]

Pathway: N(7)-methylguanine-tRNA biosynthesis (trna modification) in Candidatus Cardinium hertigii.
